# Pyrimidine metabolism - Pontivivens ytuae
KEGG pathway poz00240
Organism: Pontivivens ytuae (Prokaryotes > Bacteria > Alphaproteobacteria > Pontivivens)
The steps and any description are KEGG's general ones. This genome's genes are matched to them by orthology.
Class: Metabolism > Nucleotide metabolism

## Pyrimidine degradation, uracil => beta-alanine, thymine => 3-aminoisobutanoate (module M00046, complete in this genome)
(1) Uracil <=> 5,6-Dihydrouracil. 5,6-Dihydrouracil + NAD+ <=> Uracil + NADH + H+ (R00977, EC 1.3.1.1). Catalysed by dihydropyrimidine dehydrogenase (NAD+) subunit PreT: I0K15_11170; dihydropyrimidine dehydrogenase (NAD+) subunit PreA: preA (I0K15_11165).
(2) 5,6-Dihydrouracil <=> 3-Ureidopropionate. 5,6-Dihydrouracil + H2O <=> 3-Ureidopropionate (R02269, EC 3.5.2.2). Catalysed by dihydropyrimidinase: hydA (I0K15_11135).
(3) 3-Ureidopropionate => beta-Alanine. 3-Ureidopropionate + H2O <=> beta-Alanine + CO2 + Ammonia (R00905, EC 3.5.1.6). Catalysed by beta-ureidopropionase / N-carbamoyl-L-amino-acid hydrolase: I0K15_11140.
(4) New starting compound: Thymine <=> (R)-5,6-Dihydrothymine. (R)-5,6-Dihydrothymine + NAD+ <=> Thymine + NADH + H+ (R11026, EC 1.3.1.1). Catalysed by dihydropyrimidine dehydrogenase (NAD+) subunit PreT: I0K15_11170; dihydropyrimidine dehydrogenase (NAD+) subunit PreA: preA.
(5) (R)-5,6-Dihydrothymine <=> (R)-3-Ureidoisobutyrate. (R)-5,6-Dihydrothymine + H2O <=> (R)-3-Ureidoisobutyrate (R03055, EC 3.5.2.2). Catalysed by dihydropyrimidinase: hydA.
(6) (R)-3-Ureidoisobutyrate => (R)-3-Amino-2-methylpropanoate. (R)-3-Ureidoisobutyrate + H2O <=> (R)-3-Amino-2-methylpropanoate + CO2 + Ammonia (R04666, EC 3.5.1.6). Catalysed by beta-ureidopropionase / N-carbamoyl-L-amino-acid hydrolase: I0K15_11140.

## Pyrimidine ribonucleotide biosynthesis, UMP => UDP/UTP,CDP/CTP (module M00052, complete in this genome)
(1) UMP <=> UDP. ATP + UMP <=> ADP + UDP (R00158, EC 2.7.4.22). Catalysed by uridylate kinase: I0K15_19850.
(2) UDP <=> UTP. ATP + UDP <=> ADP + UTP (R00156, EC 2.7.4.6). Catalysed by nucleoside-diphosphate kinase: I0K15_03170, ndk (I0K15_19330).
(3) UTP => CTP. ATP + UTP + Ammonia <=> ADP + Orthophosphate + CTP (R00571, EC 6.3.4.2). Catalysed by CTP synthase: I0K15_18840. Alternatively: ATP + UTP + L-Glutamine + H2O <=> ADP + Orthophosphate + CTP + L-Glutamate (R00573, EC 6.3.4.2). Catalysed by CTP synthase: I0K15_18840.
(4) CTP <=> CDP. ATP + CDP <=> ADP + CTP (R00570, EC 2.7.4.6). Catalysed by nucleoside-diphosphate kinase: I0K15_03170, ndk.

## De novo pyrimidine biosynthesis, glutamine (+ PRPP) => UMP (module M00051, partly present)
(1) L-Glutamine => Carbamoyl phosphate. 2 ATP + L-Glutamine + HCO3- + H2O <=> 2 ADP + Orthophosphate + L-Glutamate + Carbamoyl phosphate (R00575, EC 6.3.5.5). Catalysed by carbamoyl-phosphate synthase large subunit: carB (I0K15_13650); carbamoyl-phosphate synthase small subunit: carA (I0K15_17595).
(2) Carbamoyl phosphate => N-Carbamoyl-L-aspartate. Carbamoyl phosphate + L-Aspartate <=> Orthophosphate + N-Carbamoyl-L-aspartate (R01397, EC 2.1.3.2). Catalysed by aspartate carbamoyltransferase catalytic subunit: I0K15_09680.
(3) N-Carbamoyl-L-aspartate <=> (S)-Dihydroorotate. (S)-Dihydroorotate + H2O <=> N-Carbamoyl-L-aspartate (R01993, EC 3.5.2.3). Catalysed by dihydroorotase: pyrC (I0K15_09685), pyrC (I0K15_11065).
(4) (S)-Dihydroorotate <=> Orotate. (S)-Dihydroorotate + Quinone <=> Orotate + Hydroquinone (R01868, EC 1.3.5.2). Catalysed by dihydroorotate dehydrogenase: I0K15_14435.
(5) Orotate + 5-Phospho-alpha-D-ribose 1-diphosphate <=> Orotidine 5'-phosphate. Orotidine 5'-phosphate + Diphosphate <=> Orotate + 5-Phospho-alpha-D-ribose 1-diphosphate (R01870, EC 2.4.2.10). Catalysed by orotate phosphoribosyltransferase: I0K15_11075.
(6) Orotidine 5'-phosphate => UMP. Orotidine 5'-phosphate <=> UMP + CO2 (R00965, EC 4.1.1.23). Catalysed by orotidine-5'-phosphate decarboxylase: pyrF (I0K15_11950).

## Pyrimidine deoxyribonucleotide biosynthesis, UDP => dTTP (module M00938, partly present)
(1) UDP => dUDP. dUDP + Thioredoxin disulfide + H2O <=> Thioredoxin + UDP (R02018, EC 1.17.4.1). Catalysed by ribonucleoside-diphosphate reductase alpha chain: I0K15_08335, I0K15_17285.
(2) dUDP <=> dUTP. ATP + dUDP <=> ADP + dUTP (R02331, EC 2.7.4.6). Catalysed by nucleoside-diphosphate kinase: I0K15_03170, ndk.
(3) dUTP => dUMP. dUTP + H2O <=> dUMP + Diphosphate (R02100, EC 3.6.1.23). Catalysed by dUTP diphosphatase: dut (I0K15_05395).
(4) dUMP => dTMP. 5,10-Methylenetetrahydrofolate + dUMP + NADPH + H+ <=> Tetrahydrofolate + dTMP + NADP+ (R06613, EC 2.1.1.148). Catalysed by thymidylate synthase (FAD): I0K15_04220.
(5) dTMP => dTDP. ATP + dTMP <=> ADP + dTDP (R02094, EC 2.7.4.9). Catalysed by dTMP kinase: tmk (I0K15_02280).
(6) dTDP <=> dTTP. ATP + dTDP <=> ADP + dTTP (R02093, EC 2.7.4.6). Catalysed by nucleoside-diphosphate kinase: I0K15_03170, ndk.

## Deoxyribonucleotide biosynthesis, ADP/GDP/CDP/UDP => dATP/dGTP/dCTP/dUTP (module M00053, partly present)
(1) ADP => dADP. dADP + Thioredoxin disulfide + H2O <=> Thioredoxin + ADP (R02017, EC 1.17.4.1). Catalysed by ribonucleoside-diphosphate reductase alpha chain: I0K15_08335, I0K15_17285.
(2) dADP => dATP. ATP + dADP <=> ADP + dATP (R01137, EC 2.7.4.6). Catalysed by nucleoside-diphosphate kinase: I0K15_03170, ndk.
(3) New starting compound: GDP => dGDP. dGDP + Thioredoxin disulfide + H2O <=> GDP + Thioredoxin (R02019, EC 1.17.4.1). Catalysed by ribonucleoside-diphosphate reductase alpha chain: I0K15_08335, I0K15_17285.
(4) dGDP => dGTP. ATP + dGDP <=> ADP + dGTP (R01857, EC 2.7.4.6). Catalysed by nucleoside-diphosphate kinase: I0K15_03170, ndk.
(5) New starting compound: CDP => dCDP. dCDP + Thioredoxin disulfide + H2O <=> Thioredoxin + CDP (R02024, EC 1.17.4.1). Catalysed by ribonucleoside-diphosphate reductase alpha chain: I0K15_08335, I0K15_17285.
(6) dCDP <=> dCTP. ATP + dCDP <=> ADP + dCTP (R02326, EC 2.7.4.6). Catalysed by nucleoside-diphosphate kinase: I0K15_03170, ndk.
(7) New starting compound: UDP => dUDP. Reaction R02018 (I0K15_08335, I0K15_17285), as in step 1 of module M00938.
(8) dUDP <=> dUTP. Reaction R02331 (I0K15_03170, ndk), as in step 2 of module M00938.

## Further reactions
  (Z)-3-Ureidoacrylate peracid => (Z)-3-Peroxyaminoacrylate. (Z)-3-Ureidoacrylate peracid + H2O <=> (Z)-3-Peroxyaminoacrylate + Carbamate (R09947, EC 3.5.1.110). Catalysed by ureidoacrylate peracid hydrolase: I0K15_15720.
  Uracil => UMP. UMP + Diphosphate <=> Uracil + 5-Phospho-alpha-D-ribose 1-diphosphate (R00966, EC 2.4.2.9). Catalysed by uracil phosphoribosyltransferase: upp (I0K15_05025).
  UMP => Uridine. UMP + H2O <=> Uridine + Orthophosphate (R00963, EC 3.1.3.5). Catalysed by 5'/3'-nucleotidase: surE (I0K15_00800); 5'-nucleotidase / UDP-sugar diphosphatase: I0K15_03590.
  Uracil <=> Pseudouridine 5'-phosphate. Uracil + D-Ribose 5-phosphate <=> Pseudouridine 5'-phosphate + H2O (R01055, EC 4.2.1.70). Catalysed by pseudouridylate synthase: I0K15_19915.
  dUMP => dUDP. ATP + dUMP <=> ADP + dUDP (R02098, EC 2.7.4.9). Catalysed by dTMP kinase: tmk.
  dUMP => Deoxyuridine. dUMP + H2O <=> Deoxyuridine + Orthophosphate (R02102, EC 3.1.3.5, 3.1.3.89). Catalysed by 5'/3'-nucleotidase: surE; 5'-nucleotidase: I0K15_10885; 5'-nucleotidase / UDP-sugar diphosphatase: I0K15_03590.
  Deoxyuridine => dUMP. ATP + Deoxyuridine <=> ADP + dUMP (R02099, EC 2.7.1.21). Catalysed by thymidine kinase: I0K15_13640.
  Deoxyuridine <=> Uracil. Deoxyuridine + Orthophosphate <=> Uracil + 2-Deoxy-D-ribose 1-phosphate (R02484, EC 2.4.2.4). Catalysed by thymidine phosphorylase: deoA (I0K15_05040).
  dTMP => Thymidine. dTMP + H2O <=> Thymidine + Orthophosphate (R01569, EC 3.1.3.5, 3.1.3.89). Catalysed by 5'/3'-nucleotidase: surE; 5'-nucleotidase: I0K15_10885; 5'-nucleotidase / UDP-sugar diphosphatase: I0K15_03590.
  Thymidine => dTMP. ATP + Thymidine <=> ADP + dTMP (R01567, EC 2.7.1.21). Catalysed by thymidine kinase: I0K15_13640.
  Thymidine <=> Thymine + 2-Deoxy-D-ribose 1-phosphate. Thymidine + Orthophosphate <=> Thymine + 2-Deoxy-D-ribose 1-phosphate (R01570, EC 2.4.2.4). Catalysed by thymidine phosphorylase: deoA.
  dTTP => dTMP. dTTP + H2O <=> dTMP + Diphosphate (R11323, EC 3.6.1.9, 3.6.1.-). Catalysed by nucleoside triphosphate diphosphatase: mazG (I0K15_18330); nucleoside triphosphate pyrophosphatase: I0K15_09265, maf (I0K15_16110).
  Ureidoacrylate => Aminoacrylate + Carbamate. Ureidoacrylate + H2O <=> Aminoacrylate + Carbamate (R09980, EC 3.5.1.110). Catalysed by ureidoacrylate peracid hydrolase: I0K15_15720.
  UTP => UMP. UTP + H2O <=> UMP + Diphosphate (R00662, EC 3.6.1.9, 3.6.1.-). Catalysed by nucleoside triphosphate diphosphatase: mazG; nucleoside triphosphate pyrophosphatase: I0K15_09265, maf.
  UTP => 3',5'-Cyclic UMP. UTP <=> 3',5'-Cyclic UMP + Diphosphate (R12998, EC 4.6.1.26). Catalysed by uridylate cyclase: I0K15_19590.
  CTP => CMP. CTP + H2O <=> CMP + Diphosphate (R00515, EC 3.6.1.9, 3.6.1.-). Catalysed by nucleoside triphosphate diphosphatase: mazG; nucleoside triphosphate pyrophosphatase: I0K15_09265, maf.
  Cytosine => Uracil. Cytosine + H2O <=> Uracil + Ammonia (R00974, EC 3.5.4.1). Catalysed by cytosine/creatinine deaminase: I0K15_09335.
  CMP => Cytidine. CMP + H2O <=> Cytidine + Orthophosphate (R00511, EC 3.1.3.5). Catalysed by 5'/3'-nucleotidase: surE; 5'-nucleotidase / UDP-sugar diphosphatase: I0K15_03590.
  CMP <=> CDP. ATP + CMP <=> ADP + CDP (R00512, EC 2.7.4.25). Catalysed by CMP/dCMP kinase: I0K15_05710.
  dCMP => Deoxycytidine. dCMP + H2O <=> Deoxycytidine + Orthophosphate (R01664, EC 3.1.3.5, 3.1.3.89). Catalysed by 5'/3'-nucleotidase: surE; 5'-nucleotidase: I0K15_10885; 5'-nucleotidase / UDP-sugar diphosphatase: I0K15_03590.
  dCMP <=> dCDP. ATP + dCMP <=> ADP + dCDP (R01665, EC 2.7.4.25). Catalysed by CMP/dCMP kinase: I0K15_05710.
  2'-Deoxy-5-hydroxymethylcytidine-5'-diphosphate => 2'-Deoxy-5-hydroxymethylcytidine-5'-triphosphate. 2'-Deoxy-5-hydroxymethylcytidine-5'-diphosphate + ATP <=> 2'-Deoxy-5-hydroxymethylcytidine-5'-triphosphate + ADP (R00139, EC 2.7.4.6). Catalysed by nucleoside-diphosphate kinase: I0K15_03170, ndk.
  Deoxycytidine => Deoxyuridine. Deoxycytidine + H2O <=> Deoxyuridine + Ammonia (R02485, EC 3.5.4.5). Catalysed by cytidine deaminase: I0K15_05055.
  dCTP => dUTP. dCTP + H2O <=> dUTP + Ammonia (R02325, EC 3.5.4.13). Catalysed by dCTP deaminase: I0K15_15285.
  Cytidine => Uridine. Cytidine + H2O <=> Uridine + Ammonia (R01878, EC 3.5.4.5). Catalysed by cytidine deaminase: I0K15_05055.
  5-Methylcytosine => Thymine. 5-Methylcytosine + H2O <=> Thymine + Ammonia (R01411, EC 3.5.4.1). Catalysed by cytosine/creatinine deaminase: I0K15_09335.
  2',3'-Cyclic UMP => 3'-UMP. 2',3'-Cyclic UMP + H2O <=> 3'-UMP (R03538, EC 3.1.4.16). Catalysed by 2',3'-cyclic-nucleotide 2'-phosphodiesterase / 3'-nucleotidase: I0K15_20085; 2',3'-cyclic-nucleotide 2'-phosphodiesterase: I0K15_14470.
  3'-UMP => Uridine. 3'-UMP + H2O <=> Uridine + Orthophosphate (R01877, EC 3.1.3.6). Catalysed by 2',3'-cyclic-nucleotide 2'-phosphodiesterase / 3'-nucleotidase: I0K15_20085; 5'/3'-nucleotidase: surE.
  2',3'-Cyclic CMP => 3'-CMP. 2',3'-Cyclic CMP + H2O <=> 3'-CMP (R03929, EC 3.1.4.16). Catalysed by 2',3'-cyclic-nucleotide 2'-phosphodiesterase / 3'-nucleotidase: I0K15_20085; 2',3'-cyclic-nucleotide 2'-phosphodiesterase: I0K15_14470.
  3'-CMP => Cytidine. 3'-CMP + H2O <=> Cytidine + Orthophosphate (R02370, EC 3.1.3.6). Catalysed by 2',3'-cyclic-nucleotide 2'-phosphodiesterase / 3'-nucleotidase: I0K15_20085; 5'/3'-nucleotidase: surE.

## Modules complete in this genome
  Pyrimidine degradation, uracil => beta-alanine, thymine => 3-aminoisobutanoate (M00046)
  Pyrimidine ribonucleotide biosynthesis, UMP => UDP/UTP,CDP/CTP (M00052)
